# Citrate cycle (TCA cycle) - Alkalimarinus sediminis
KEGG pathway asem00020
Organism: Alkalimarinus sediminis (Prokaryotes > Bacteria > other Gammaproteobacteria > Alkalimarinus)
Derived from the reference map by orthology, which does not show that the pathway is active here.
Class: Metabolism > Carbohydrate metabolism

The citrate cycle (TCA cycle, Krebs cycle) is an important aerobic pathway for the final steps of the oxidation of carbohydrates and fatty acids. The cycle starts with acetyl-CoA, the activated form of acetate, derived from glycolysis and pyruvate oxidation for carbohydrates and from beta oxidation of fatty acids. The two-carbon acetyl group in acetyl-CoA is transferred to the four-carbon compound of oxaloacetate to form the six-carbon compound of citrate. In a series of reactions two carbons in citrate are oxidized to CO2 and the reaction pathway supplies NADH for use in the oxidative phosphorylation and other metabolic processes. The pathway also supplies important precursor metabolites including 2-oxoglutarate. At the end of the cycle the remaining four-carbon part is transformed back to oxaloacetate. According to the genome sequence data, many organisms seem to lack genes for the full cycle, but contain genes for specific segments.

[Citrate cycle (TCA cycle, Krebs cycle) (module M00009, complete in this genome)]
1. Acetyl-CoA + Oxaloacetate <=> Citrate. Citrate + CoA <=> Acetyl-CoA + H2O + Oxaloacetate (R00351, EC 2.3.3.1, 2.3.3.5). Catalysed by citrate synthase: gltA (NNL22_04890); 2-methylcitrate synthase: prpC (NNL22_09805).
2. Citrate <=> Isocitrate. Citrate <=> cis-Aconitate + H2O (R01325, EC 4.2.1.3). Catalysed by aconitate hydratase 2 / 2-methylisocitrate dehydratase: acnB (NNL22_07705). Then: Isocitrate <=> cis-Aconitate + H2O (R01900, EC 4.2.1.3). Catalysed by aconitate hydratase 2 / 2-methylisocitrate dehydratase: acnB. Alternatively: Citrate <=> Isocitrate (R01324, EC 4.2.1.3). Catalysed by aconitate hydratase 2 / 2-methylisocitrate dehydratase: acnB.
3. Isocitrate => 2-Oxoglutarate. Isocitrate + NADP+ <=> Oxalosuccinate + NADPH + H+ (R01899, EC 1.1.1.42). Catalysed by isocitrate dehydrogenase: NNL22_12060. Then: Oxalosuccinate <=> 2-Oxoglutarate + CO2 (R00268, EC 1.1.1.42). Catalysed by isocitrate dehydrogenase: NNL22_12060. Alternatively: Isocitrate + NADP+ <=> 2-Oxoglutarate + CO2 + NADPH + H+ (R00267, EC 1.1.1.42). Catalysed by isocitrate dehydrogenase: NNL22_12060.
4. 2-Oxoglutarate + Enzyme N6-(lipoyl)lysine => [Dihydrolipoyllysine-residue succinyltransferase] S-succinyldihydrolipoyllysine. 2-Oxoglutarate + Thiamin diphosphate <=> 3-Carboxy-1-hydroxypropyl-ThPP + CO2 (R00621, EC 1.2.4.2). Catalysed by 2-oxoglutarate dehydrogenase E1 component: NNL22_04915. Then: 3-Carboxy-1-hydroxypropyl-ThPP + Enzyme N6-(lipoyl)lysine <=> [Dihydrolipoyllysine-residue succinyltransferase] S-succinyldihydrolipoyllysine + Thiamin diphosphate (R03316, EC 1.2.4.2). Catalysed by 2-oxoglutarate dehydrogenase E1 component: NNL22_04915. Alternatively: 2-Oxoglutarate + Enzyme N6-(lipoyl)lysine <=> [Dihydrolipoyllysine-residue succinyltransferase] S-succinyldihydrolipoyllysine + CO2 (R01700, EC 1.2.4.2). Catalysed by 2-oxoglutarate dehydrogenase E1 component: NNL22_04915.
5. [Dihydrolipoyllysine-residue succinyltransferase] S-succinyldihydrolipoyllysine <=> Succinyl-CoA + Enzyme N6-(dihydrolipoyl)lysine. Succinyl-CoA + Enzyme N6-(dihydrolipoyl)lysine <=> CoA + [Dihydrolipoyllysine-residue succinyltransferase] S-succinyldihydrolipoyllysine (R02570, EC 2.3.1.61). Catalysed by 2-oxoglutarate dehydrogenase E2 component (dihydrolipoamide succinyltransferase): odhB (NNL22_04920).
6. Enzyme N6-(dihydrolipoyl)lysine <=> Enzyme N6-(lipoyl)lysine. Enzyme N6-(dihydrolipoyl)lysine + NAD+ <=> Enzyme N6-(lipoyl)lysine + NADH + H+ (R07618, EC 1.8.1.4). Catalysed by dihydrolipoyl dehydrogenase: lpdA (NNL22_04925), NNL22_15315.
7. Succinyl-CoA <=> Succinate. ATP + Succinate + CoA <=> ADP + Orthophosphate + Succinyl-CoA (R00405, EC 6.2.1.5). Catalysed by succinyl-CoA synthetase alpha subunit: sucD (NNL22_04935); succinyl-CoA synthetase beta subunit: sucC (NNL22_04930).
8. Succinate <=> Fumarate. Quinone + Succinate <=> Hydroquinone + Fumarate (R02164, EC 1.3.5.1). Catalysed by succinate dehydrogenase flavoprotein subunit: sdhA (NNL22_04905); succinate dehydrogenase iron-sulfur subunit: NNL22_04910; succinate dehydrogenase cytochrome b subunit: sdhC (NNL22_04895); succinate dehydrogenase membrane anchor subunit: sdhD (NNL22_04900).
9. Fumarate <=> (S)-Malate. (S)-Malate <=> Fumarate + H2O (R01082, EC 4.2.1.2). Catalysed by fumarate hydratase, class I: NNL22_08875.
10. (S)-Malate => Oxaloacetate. (S)-Malate + Quinone <=> Oxaloacetate + Hydroquinone (R00361, EC 1.1.5.4). Catalysed by malate dehydrogenase (quinone): mqo (NNL22_00630).

[Pyruvate oxidation, pyruvate => acetyl-CoA (module M00307, complete in this genome)]
1. Pyruvate + Thiamin diphosphate => 2-(alpha-Hydroxyethyl)thiamine diphosphate. Pyruvate + Thiamin diphosphate <=> 2-(alpha-Hydroxyethyl)thiamine diphosphate + CO2 (R00014, EC 1.2.4.1). Catalysed by pyruvate dehydrogenase E1 component: aceE (NNL22_14310).
2. 2-(alpha-Hydroxyethyl)thiamine diphosphate + Enzyme N6-(lipoyl)lysine <=> [Dihydrolipoyllysine-residue acetyltransferase] S-acetyldihydrolipoyllysine + Thiamin diphosphate (R03270, EC 1.2.4.1). Catalysed by pyruvate dehydrogenase E1 component: aceE.
3. [Dihydrolipoyllysine-residue acetyltransferase] S-acetyldihydrolipoyllysine <=> Acetyl-CoA + Enzyme N6-(dihydrolipoyl)lysine. Acetyl-CoA + Enzyme N6-(dihydrolipoyl)lysine <=> CoA + [Dihydrolipoyllysine-residue acetyltransferase] S-acetyldihydrolipoyllysine (R02569, EC 2.3.1.12). Catalysed by pyruvate dehydrogenase E2 component (dihydrolipoyllysine-residue acetyltransferase): aceF (NNL22_14305).
  Alternative to steps 1-3: Pyruvate => Acetyl-CoA. Pyruvate + CoA + NAD+ <=> Acetyl-CoA + CO2 + NADH + H+ (R00209, EC 1.2.1.104). Catalysed by pyruvate dehydrogenase E1 component: aceE; dihydrolipoyl dehydrogenase: lpdA, NNL22_15315; pyruvate dehydrogenase E2 component (dihydrolipoyllysine-residue acetyltransferase): aceF. Alternatively: 2 Reduced ferredoxin + Acetyl-CoA + CO2 + 2 H+ <=> 2 Oxidized ferredoxin + Pyruvate + CoA (R01196, EC 1.2.7.1). Catalysed by pyruvate-ferredoxin/flavodoxin oxidoreductase: nifJ (NNL22_06550). Alternatively: Pyruvate + CoA + Oxidized flavodoxin <=> Acetyl-CoA + CO2 + Reduced flavodoxin (R10866, EC 1.2.8.1). Catalysed by pyruvate-ferredoxin/flavodoxin oxidoreductase: nifJ.
4. Enzyme N6-(dihydrolipoyl)lysine <=> Enzyme N6-(lipoyl)lysine. Reaction R07618 (lpdA, NNL22_15315), as in step 6 of module M00009.

[Further reactions]
  Oxaloacetate => Phosphoenolpyruvate. ATP + Oxaloacetate <=> ADP + Phosphoenolpyruvate + CO2 (R00341, EC 4.1.1.49). Catalysed by phosphoenolpyruvate carboxykinase (ATP): NNL22_16345.

[Compounds on the reference map, across all species]
Pyruvate; Acetyl-CoA; 2-Oxoglutarate; Oxaloacetate; Succinate; Thiamin diphosphate; Phosphoenolpyruvate; Succinyl-CoA; Fumarate; (S)-Malate; Citrate; Isocitrate; cis-Aconitate; 2-(alpha-Hydroxyethyl)thiamine diphosphate; Oxalosuccinate; 3-Carboxy-1-hydroxypropyl-ThPP; Enzyme N6-(lipoyl)lysine; Enzyme N6-(dihydrolipoyl)lysine; [Dihydrolipoyllysine-residue succinyltransferase] S-succinyldihydrolipoyllysine; [Dihydrolipoyllysine-residue acetyltransferase] S-acetyldihydrolipoyllysine

[Modules complete in this genome]
  Citrate cycle, first carbon oxidation, oxaloacetate => 2-oxoglutarate (M00010)
  Citrate cycle, second carbon oxidation, 2-oxoglutarate => oxaloacetate (M00011)
  Citrate cycle (TCA cycle, Krebs cycle) (M00009)
  Pyruvate oxidation, pyruvate => acetyl-CoA (M00307)
  Methylcitrate cycle (M00982)

[Related pathways]
  Glycolysis / Gluconeogenesis; Ascorbate and aldarate metabolism; Fatty acid biosynthesis; Fatty acid degradation; Oxidative phosphorylation; Arginine biosynthesis; Alanine, aspartate and glutamate metabolism; Valine, leucine and isoleucine degradation; Tyrosine metabolism; D-Amino acid metabolism; Glyoxylate and dicarboxylate metabolism
